CTP biosynthesis via de novo pathway in Apteryx owenii

Class: Pyrimidine metabolism. Proteins placed by automatic annotation (unreviewed entries).

Sub-pathway: CTP from UDP
Step 2 of 2: CTP synthase (glutamine hydrolyzing) (EC 6.3.4.2). Genes: ENSAOWG00000011303.1 (A0A8B9PRU4), ENSAOWG00000015439.1 (A0A8B9Q5U6)
  UTP + L-glutamine + ATP + H2O = CTP + L-glutamate + ADP + phosphate + 2 H(+) [RHEA:26426]
